Organism: Homo sapiens
Evidence: text mining, prediction, high-throughput screens or automatic expansion of pathway diagrams; not curated as such by hand

Text-mined or predicted regulation:
1. Transcription factors without a cited paper, each regulates transcription of [this gene product]: CTCF, E2F1, E2F4, ETS1, FOS, FOXP1, STAT1 [PAZAR, DoRothEA confidence D]; SMAD4 [ReMap, DoRothEA confidence D]

Target: SEC22A
Identifier: Q96IW7
Protein name: Vesicle-trafficking protein SEC22a